L-tyrosine biosynthesis in Psychrobacillus psychrotolerans

Class: Amino-acid biosynthesis. Proteins placed by automatic annotation (unreviewed entries).

Sub-pathway: (4-hydroxyphenyl)pyruvate from prephenate (NAD(+) route)
Step 1 of 1: prephenate dehydrogenase (EC 1.3.1.12). Genes: SAMN05421670_0992 (A0A1I5VVM7)
  prephenate + NAD(+) = 3-(4-hydroxyphenyl)pyruvate + CO2 + NADH [RHEA:13869]
